Organism: Brumimicrobium glaciale. Proteins placed by automatic annotation (unreviewed entries).

Sub-pathway: 2-amino-4-hydroxy-6-hydroxymethyl-7,8-dihydropteridine diphosphate from 7,8-dihydroneopterin triphosphate
Step 3 of 4: dihydroneopterin aldolase (EC 4.1.2.25). Genes: folB (ERX46_09190, A0A4Q4KL56)
  7,8-dihydroneopterin = 6-hydroxymethyl-7,8-dihydropterin + glycolaldehyde [RHEA:10540]

Sub-pathway: 5,6,7,8-tetrahydrofolate from 7,8-dihydrofolate
Step 1 of 1: dihydrofolate reductase (EC 1.5.1.3). Genes: ERX46_12515 (A0A4Q4KKN5)
  (6S)-5,6,7,8-tetrahydrofolate + NADP(+) = 7,8-dihydrofolate + NADPH + H(+) [RHEA:15009]

Not placed at a step:
Other members. Genes: folK (ERX46_14910, A0A4Q4KL55)

Pathway: tetrahydrofolate biosynthesis (cofactor biosynthesis) in Brumimicrobium glaciale.
